One subsystem of EMBL GEMs Paenibacillus popilliae ATCC 14706, a genome-scale metabolic model of Paenibacillus popilliae ATCC 14706: 13 reactions and 12 genes.
The model file names no subsystems; reactions are grouped by the subsystem or pathway that their identifiers have in BiGG, VMH, KEGG or MetaCyc, so a group may be only a fragment of its pathway.

- S-Adenosyl-L-methionine + H+ => S-Adenosylmethioninamine + CO2 in the cytosol. Adenosylmethionine decarboxylase (EC 4.1.1.50), encoded by WP_006284715.1.
- S-Adenosylmethioninamine + Putrescine => 5-Methylthioadenosine + H+ + Spermidine in the cytosol. Spermidine synthase (EC 2.5.1.16), encoded by WP_006284855.1.
- 5-Methylthioadenosine + H2O => 5-Methylthio-D-ribose + Adenine in the cytosol. Methylthioadenosine nucleosidase (EC 3.2.2.9), encoded by WP_006284964.1.
- L-Arginine + H+ => Agmatine + CO2 in the cytosol. Arginine decarboxylase (EC 4.1.1.19), encoded by WP_006285877.1 or WP_042227494.1.
- Agmatine + H2O => Putrescine + Urea in the cytosol. Agmatinase (EC 3.5.3.11), encoded by WP_006284854.1.
- 2 ATP + L-Glutamine + H2O + Bicarbonate => 2 ADP + Carbamoyl phosphate + L-Glutamate + 2 H+ + Phosphate in the cytosol. Carbamoyl-phosphate synthase (glutamine-hydrolysing) (EC 6.3.5.5), encoded by WP_006286396.1 and WP_006286397.1.
- ATP + L-Glutamate => ADP + L-Glutamate 5-phosphate in the cytosol. Glutamate 5-kinase (EC 2.7.2.11), no gene assigned.
- L-Glutamate 5-phosphate + H+ + Nicotinamide adenine dinucleotide phosphate - reduced => L-Glutamate 5-semialdehyde + Nicotinamide adenine dinucleotide phosphate + Phosphate in the cytosol. Glutamate-5-semialdehyde dehydrogenase (EC 1.2.1.41), encoded by WP_093470997.1.
- L-Glutamate 5-semialdehyde => 1-Pyrroline-5-carboxylate + H+ + H2O in the cytosol. L-glutamate 5-semialdehyde dehydratase (spontaneous), spontaneous (no gene).
- 1-Pyrroline-5-carboxylate + 2 H2O + Nicotinamide adenine dinucleotide => L-Glutamate + H+ + Nicotinamide adenine dinucleotide - reduced in the cytosol. 1-pyrroline-5-carboxylate dehydrogenase (EC 1.5.1.12), encoded by WP_006287155.1.
- 1-Pyrroline-5-carboxylate + 2 H+ + Nicotinamide adenine dinucleotide phosphate - reduced => Nicotinamide adenine dinucleotide phosphate + L-Proline in the cytosol. Pyrroline-5-carboxylate reductase (EC 1.5.1.2), encoded by WP_006285736.1.
- H+ + Ornithine => CO2 + Putrescine in the cytosol. Ornithine Decarboxylase (EC 4.1.1.17), encoded by WP_006285877.1.
- H2O + Nicotinamide adenine dinucleotide + Succinic semialdehyde => 2 H+ + Nicotinamide adenine dinucleotide - reduced + Succinate in the cytosol. Succinate-semialdehyde dehydrogenase (NAD) (EC 1.2.1.24), encoded by WP_042228873.1.

Genes: WP_006284715.1, WP_006284854.1, WP_006285877.1, WP_042227494.1, WP_006286396.1, WP_006286397.1, WP_093470997.1, WP_006284964.1, WP_006287155.1, WP_006285736.1, WP_006284855.1, WP_042228873.1

Subsystem: Arginine and proline metabolism